Phytohormone action > abscisic acid > perception and signalling > receptor activities > cytoplasm-localized receptor complex
Helianthus annuus, MapMan bin assignment (PLAZA 5.0)

Identifier: 11.1.2.1.1
Parent bin: Phytohormone action > abscisic acid > perception and signalling > receptor activities
Child terms with annotated genes: Phytohormone action > abscisic acid > perception and signalling > receptor activities > cytoplasm-localized receptor complex > receptor component PYL/RCAR (20); Phytohormone action > abscisic acid > perception and signalling > receptor activities > cytoplasm-localized receptor complex > regulatory phosphatase component (3)

Phytohormone action > abscisic acid > perception and signalling > receptor activities > cytoplasm-localized receptor complex > receptor component PYL/RCAR (20):
HanXRQChr01g0016801, HanXRQChr03g0079061, HanXRQChr04g0120581, HanXRQChr04g0121391, HanXRQChr06g0166531, HanXRQChr06g0167471, HanXRQChr06g0170621, HanXRQChr07g0189721, HanXRQChr07g0203461, HanXRQChr07g0206561, HanXRQChr08g0226571, HanXRQChr09g0256401, HanXRQChr09g0267231, HanXRQChr10g0287161, HanXRQChr12g0362311, HanXRQChr13g0410721, HanXRQChr14g0458671, HanXRQChr15g0463171, HanXRQChr17g0535221, HanXRQChr17g0560831

Phytohormone action > abscisic acid > perception and signalling > receptor activities > cytoplasm-localized receptor complex > regulatory phosphatase component (3):
- HanXRQChr09g0276631
- HanXRQChr09g0248001
- HanXRQChr10g0312351
